K4CWY7
Organism: Solanum lycopersicum

Ligands in cell-cell communication lists:
1. K4D7Q5: listed by PlantPhoneDB; from orthologs